RNA biosynthesis > RNA polymerase I-dependent transcription > basal transcription factor (TFIa/RRN3)
Digitaria exilis, MapMan bin assignment (PLAZA 5.0)

Identifier: 15.2.1
Parent bin: RNA biosynthesis > RNA polymerase I-dependent transcription

Genes assigned to this bin (2):
- Dexi4B01G0021030
- Dexi4A01G0021790
